Organism: Xenopus tropicalis

Inferred computationally, by protein orthology, from the curated human pathway; names of forms and residue numbers follow that pathway's proteins.

Steps in order:

Step 1. ARMS is phosphorylated by active TrkA receptor
Equation: ATP [cytosol] + Active TrkA receptor:ARMS:Crk complex [plasma membrane] => ADP [cytosol] + Active TrkA receptor:Phospho-ARMS:Crk complex [plasma membrane]
Enzyme or catalyst: Active TrkA receptor:ARMS:Crk complex [plasma membrane], transmembrane receptor protein tyrosine kinase activity (EC 2.7.10.1)
Where:
  Active TrkA receptor:ARMS:Crk complex = complex of Activated TrkA receptor complex, ARMS:Crk
  Activated TrkA receptor complex = complex of mature beta-NGF homodimer, 2 p-5Y-NTRK1 (ntrk1)
  mature beta-NGF homodimer = complex of 2 NGF
  p-5Y-NTRK1 (ntrk1): with O4'-phospho-L-tyrosine at 496, O4'-phospho-L-tyrosine at 676, O4'-phospho-L-tyrosine at 680, O4'-phospho-L-tyrosine at 681, O4'-phospho-L-tyrosine at 791
  ARMS:Crk = complex of CRK, kidins220
  Active TrkA receptor:Phospho-ARMS:Crk complex = complex of Activated TrkA receptor complex, Phospho-ARMS:Crk
  Phospho-ARMS:Crk = complex of CRK, phospho-kidins220
  phospho-kidins220: with O4'-phospho-L-tyrosine at 1095
Evidence (PubMed): 16284401
Next: step 2

Step 2. Crk's SH3 domain engages C3G
Equation: Active TrkA receptor:Phospho-ARMS:Crk complex => Active TrkA receptor:Phospho-ARMS:Crk complex
Takes place in: plasma membrane
Evidence (PubMed): 16284401

Members (4): crk, kidins220, ngf, ntrk1

These steps make up the pathway: ARMS-mediated activation
Reactome R-XTR-170984; GO: MAPK cascade (GO:0000165)

Part of: Prolonged ERK activation events

Evidence (PubMed): 9069267